# hb-1 targets

Organism: Solanum lycopersicum
Source: PlantRegMap
Method: promoter motif matches that lie in conserved elements or pass the FunTFBS conservation filter

Targets with a functional binding site (FunTFBS) (10):
PDH, Solyc03g082410.2, Solyc03g082580.2, Solyc04g011720.2, Solyc05g023990.1, Solyc06g068150.2, Solyc07g009110.1, Solyc10g079940.1, Solyc11g005470.1, Solyc12g021260.1

Targets with a motif in a conserved element (34):
Solyc07g005990.2, Solyc05g024120.1, Solyc03g043680.1, Solyc10g005120.1, Solyc12g042740.1, Solyc02g078310.1, Solyc02g036280.2, Solyc10g085120.1, Solyc02g092570.1, Solyc11g006900.1, Solyc03g043690.1, sbt3, Solyc02g091810.1, Solyc08g076730.2, Solyc01g005990.2, Solyc03g119320.1, Solyc02g081850.2, Solyc02g021210.1, Solyc06g007620.2, Solyc10g078570.1, Solyc09g089870.2, Solyc06g010160.1, Solyc02g091170.2, Solyc02g078950.2, Solyc12g062450.1,
Solyc07g066560.1, Solyc12g096970.1, Solyc10g083930.1, Solyc04g014380.2, Solyc09g072670.2, Solyc08g006380.2, WRKY41, psi14C, Solyc01g105340.2

Transcription factor gene: Solyc02g086930.2
Product: leucine-zipper transcription factor HD1
